# Lipid metabolism > glycerolipid biosynthesis > phosphatidylethanolamine > CDP-ethanolamine pathway > serine decarboxylase

Organism: Brassica napus
Source: MapMan bin assignment (PLAZA 5.0)

Genes assigned to this bin (6):
- C05p36530
- C09p24130
- A09p19130
- C08p09160
- A05p21820
- A08p07460

Identifier: 5.2.4.1.1
Parent bin: Lipid metabolism > glycerolipid biosynthesis > phosphatidylethanolamine > CDP-ethanolamine pathway
